Hypericibacter-adhaerens (paromita98/RECONSTRUCTION-OF-GENOME-SCALE-METABOLIC-MODEL): Salmonella enterica serotype O:54 O antigen biosynthesis
Organism: Hypericibacter adhaerens
3 reactions.

reaction | equation | compartment | EC | gene rule | PMID
rxn00292_c0: UDP-N-acetyl-D-glucosamine 2-epimerase | H2O + UDP-N-acetylglucosamine => UDP + N-Acetyl-D-mannosamine | cytosol | 5.1.3.14 | - | -
rxn00297_c0: UDP-N-acetyl-D-glucosamine 2-epimerase | UDP-N-acetylglucosamine <=> UDP-N-acetyl-D-mannosamine | cytosol | 5.1.3.14 | - | -
rxn01953_c0: N-acetyl-D-mannosamine N-acetylmannosaminohydrolase | H2O + UDP-N-acetyl-D-mannosamine => UDP + N-Acetyl-D-mannosamine | cytosol | 5.1.3.14 | - | -